# Coenzyme metabolism > tetrahydrofolate metabolism > gamma-glutamyl hydrolase (GGH)

Organism: Oropetium thomaeum
Source: MapMan bin assignment (PLAZA 5.0)

Genes assigned to this bin (1):
- Ot_Chr5_g03574

Identifier: 7.5.8
Parent bin: Coenzyme metabolism > tetrahydrofolate metabolism
